A KEGG organism pathway
Organism: Rhizobium anhuiense bv. trifolii (Prokaryotes > Bacteria > Alphaproteobacteria > Rhizobium)
Genes are placed on KEGG's reference pathway by orthology. The organism may not use every step.

## Reaction sequence 1
(1) Propanoyl-CoA => (S)-Methylmalonyl-CoA. ATP + Propanoyl-CoA + HCO3- <=> ADP + Orthophosphate + (S)-Methylmalonyl-CoA (R01859, EC 6.4.1.3). Catalysed by propionyl-CoA carboxylase alpha subunit: NE851_21695; propionyl-CoA carboxylase beta subunit: NE851_21725.
(2) (S)-Methylmalonyl-CoA <=> (R)-Methylmalonyl-CoA. (R)-Methylmalonyl-CoA <=> (S)-Methylmalonyl-CoA (R02765, EC 5.1.99.1). Catalysed by methylmalonyl-CoA/ethylmalonyl-CoA epimerase: mce (NE851_18370).
(3) (R)-Methylmalonyl-CoA <=> Succinyl-CoA (R00833, EC 5.4.99.2). Catalysed by methylmalonyl-CoA mutase: scpA (NE851_04135).

## Further reactions
Propanoyl-CoA <=> Propenoyl-CoA. Electron-transferring flavoprotein + Propanoyl-CoA <=> Reduced electron-transferring flavoprotein + Propenoyl-CoA (R04432, EC 1.3.8.1). Catalysed by butyryl-CoA dehydrogenase: NE851_00495.
Propenoyl-CoA <=> 3-Hydroxypropionyl-CoA. 3-Hydroxypropionyl-CoA <=> Propenoyl-CoA + H2O (R03045, EC 4.2.1.17). Catalysed by enoyl-CoA hydratase: NE851_11825; 3-hydroxyacyl-CoA dehydrogenase / enoyl-CoA hydratase / 3-hydroxybutyryl-CoA epimerase: NE851_12950.
3-Oxopropanoate => Acetyl-CoA. 3-Oxopropanoate + CoA + NAD+ <=> Acetyl-CoA + CO2 + NADH + H+ (R00705, EC 1.2.1.18, 1.2.1.27). Catalysed by malonate-semialdehyde dehydrogenase (acetylating) / methylmalonate-semialdehyde dehydrogenase: NE851_13905.
3-Oxopropanoate => Acetyl-CoA. 3-Oxopropanoate + CoA + NADP+ <=> Acetyl-CoA + CO2 + NADPH + H+ (R00706, EC 1.2.1.18). Catalysed by malonate-semialdehyde dehydrogenase (acetylating) / methylmalonate-semialdehyde dehydrogenase: NE851_13905.
(Z)-But-2-ene-1,2,3-tricarboxylate <=> (2S,3R)-3-Hydroxybutane-1,2,3-tricarboxylate. (2S,3R)-3-Hydroxybutane-1,2,3-tricarboxylate <=> (Z)-But-2-ene-1,2,3-tricarboxylate + H2O (R04425, EC 4.2.1.99). Catalysed by aconitate hydratase A / 2-methylisocitrate dehydratase: acnA (NE851_08705).
(2S,3R)-3-Hydroxybutane-1,2,3-tricarboxylate <=> Succinate. (2S,3R)-3-Hydroxybutane-1,2,3-tricarboxylate <=> Pyruvate + Succinate (R00409, EC 4.1.3.30). Catalysed by isocitrate/methylisocitrate lyase: aceA (NE851_13820).
Propanoyl-CoA <=> Propionyladenylate. Propionyladenylate + CoA <=> AMP + Propanoyl-CoA (R00926, EC 6.2.1.1, 6.2.1.17). Catalysed by acetyl-CoA synthetase: acs (NE851_09650), NE851_30780; propionyl-CoA synthetase: NE851_09665.
Propionyladenylate <=> Propanoate. ATP + Propanoate <=> Diphosphate + Propionyladenylate (R01354, EC 6.2.1.1, 6.2.1.17). Catalysed by acetyl-CoA synthetase: acs, NE851_30780; propionyl-CoA synthetase: NE851_09665.
Thiamin diphosphate + 2-Oxobutanoate => 2-(alpha-Hydroxypropyl)thiamine diphosphate. 2-Oxobutanoate + Thiamin diphosphate <=> 2-(alpha-Hydroxypropyl)thiamine diphosphate + CO2 (R10996, EC 1.2.4.4). Catalysed by 2-oxoisovalerate dehydrogenase E1 component subunit alpha: NE851_00500; 2-oxoisovalerate dehydrogenase E1 component subunit beta: NE851_00505.
2-(alpha-Hydroxypropyl)thiamine diphosphate + Enzyme N6-(lipoyl)lysine <=> Enzyme N6-(S-propyldihydrolipoyl)lysine + Thiamin diphosphate (R10997, EC 1.2.4.4). Catalysed by 2-oxoisovalerate dehydrogenase E1 component subunit alpha: NE851_00500; 2-oxoisovalerate dehydrogenase E1 component subunit beta: NE851_00505.
Enzyme N6-(S-propyldihydrolipoyl)lysine => Enzyme N6-(dihydrolipoyl)lysine + Propanoyl-CoA. Propanoyl-CoA + Enzyme N6-(dihydrolipoyl)lysine <=> CoA + Enzyme N6-(S-propyldihydrolipoyl)lysine (R10998, EC 2.3.1.168). Catalysed by 2-oxoisovalerate dehydrogenase E2 component (dihydrolipoyl transacylase): NE851_00510.
Enzyme N6-(dihydrolipoyl)lysine => Enzyme N6-(lipoyl)lysine. Enzyme N6-(dihydrolipoyl)lysine + NAD+ <=> Enzyme N6-(lipoyl)lysine + NADH + H+ (R07618, EC 1.8.1.4). Catalysed by dihydrolipoyl dehydrogenase: lpdA (NE851_00515), lpdA (NE851_20190), lpdA (NE851_31445).
Propanoate <=> Propanoyl-CoA. Acetyl-CoA + Propanoate <=> Acetate + Propanoyl-CoA (R00928, EC 2.8.3.1). Catalysed by propionate CoA-transferase: NE851_08190, NE851_18895, NE851_34980.
Propanoate <=> Propanoyl phosphate. ATP + Propanoate <=> ADP + Propanoyl phosphate (R01353, EC 2.7.2.1). Catalysed by acetate kinase: NE851_28915.
3-Oxopropanoate <=> beta-Alanine. L-Alanine + 3-Oxopropanoate <=> Pyruvate + beta-Alanine (R00907, EC 2.6.1.18). Catalysed by beta-alanine--pyruvate transaminase: NE851_27160, NE851_33495.
beta-Alanine <=> 3-Oxopropanoate. beta-Alanine + 2-Oxoglutarate <=> 3-Oxopropanoate + L-Glutamate (R00908, EC 2.6.1.19). Catalysed by 4-aminobutyrate aminotransferase: NE851_10225.
Acetyl-CoA => Malonyl-CoA. ATP + Acetyl-CoA + HCO3- <=> ADP + Orthophosphate + Malonyl-CoA (R00742, EC 6.4.1.2). Catalysed by acetyl-CoA carboxylase, biotin carboxylase subunit: NE851_06800, accC (NE851_19805); acetyl-CoA carboxylase carboxyl transferase subunit alpha: NE851_31065; acetyl-CoA carboxylase carboxyl transferase subunit beta: accD (NE851_09845); acetyl-CoA carboxylase biotin carboxyl carrier protein: NE851_06805, accB (NE851_19810).
Malonyl-CoA => Acetyl-CoA. Malonyl-CoA <=> Acetyl-CoA + CO2 (R00233, EC 4.1.1.9). Catalysed by malonyl-CoA decarboxylase: NE851_14835.
(S)-Methylmalonate semialdehyde => Propanoyl-CoA. (S)-Methylmalonate semialdehyde + CoA + NAD+ <=> Propanoyl-CoA + CO2 + NADH + H+ (R00935, EC 1.2.1.27). Catalysed by malonate-semialdehyde dehydrogenase (acetylating) / methylmalonate-semialdehyde dehydrogenase: NE851_13905.
Succinate <=> Succinyl-CoA. ATP + Succinate + CoA <=> ADP + Orthophosphate + Succinyl-CoA (R00405, EC 6.2.1.5). Catalysed by succinyl-CoA synthetase alpha subunit: sucD (NE851_31480); succinyl-CoA synthetase beta subunit: sucC (NE851_31490).
Glycerone phosphate => Methylglyoxal. Glycerone phosphate <=> Methylglyoxal + Orthophosphate (R01016, EC 4.2.3.3). Catalysed by methylglyoxal synthase: NE851_10910.
Methylglyoxal => Hydroxyacetone. Methylglyoxal + NADH + H+ <=> Hydroxyacetone + NAD+ (R10718, EC 1.1.1.-). Catalysed by methylglyoxal reductase: NE851_34945.
(S)-Lactate <=> Lactoyl-CoA. Lactoyl-CoA + Propanoate <=> (S)-Lactate + Propanoyl-CoA (R01449, EC 2.8.3.1). Catalysed by propionate CoA-transferase: NE851_08190, NE851_18895, NE851_34980.

The pathway described above: Propanoate metabolism - Rhizobium anhuiense bv. trifolii
KEGG pathway raw00640
Class: Metabolism > Carbohydrate metabolism

## Modules complete in this genome
Propanoyl-CoA metabolism, propanoyl-CoA => succinyl-CoA (M00741)
